# RNA processing > pre-mRNA splicing > U2-type-intron-specific major spliceosome > U1 small nuclear ribonucleoprotein particle (snRNP) > accessory protein activities > pre-mRNA-processing protein (PRP40C)

Organism: Cucumis sativus L.
Source: MapMan bin assignment (PLAZA 5.0)

Genes assigned to this bin (1):
- CsaV3_7G033650

Identifier: 16.2.1.1.5.5
Parent bin: RNA processing > pre-mRNA splicing > U2-type-intron-specific major spliceosome > U1 small nuclear ribonucleoprotein particle (snRNP) > accessory protein activities
